Organism: Sphingomonas aracearum. Proteins placed by automatic annotation (unreviewed entries).

Member: tRNA (guanine(46)-N(7))-methyltransferase (EC 2.1.1.33). Genes: trmB (DVW87_04470, A0A369VYN3)
  guanosine(46) in tRNA + S-adenosyl-L-methionine = N(7)-methylguanosine(46) in tRNA + S-adenosyl-L-homocysteine [RHEA:42708]

Pathway: N(7)-methylguanine-tRNA biosynthesis (trna modification) in Sphingomonas aracearum.
